MapMan bin: Phytohormone action > abscisic acid > perception and signalling
Species: Cenchrus purpureus
Database: MapMan bin assignment (PLAZA 5.0)
Identifier: 11.1.2
Parent bin: Phytohormone action > abscisic acid
Child terms with annotated genes: Phytohormone action > abscisic acid > perception and signalling > receptor activities (34); Phytohormone action > abscisic acid > perception and signalling > signal transducer (AIP2) (3); Phytohormone action > abscisic acid > perception and signalling > signal transducer (KEG) (2); Phytohormone action > abscisic acid > perception and signalling > signal transducer (SDIR1) (2); Phytohormone action > abscisic acid > perception and signalling > perception modulator (ABAR) (2); Phytohormone action > abscisic acid > perception and signalling > perception modulator (SOAR) (2)

Phytohormone action > abscisic acid > perception and signalling > receptor activities (34):
- GWHGAORA003297
- GWHGAORA003706
- GWHGAORA004088
- GWHGAORA009725
- GWHGAORA010266
- GWHGAORA010282
- GWHGAORA010390
- GWHGAORA010418
- GWHGAORA010441
- GWHGAORA015933
- GWHGAORA016082
- GWHGAORA016298
- GWHGAORA021567
- GWHGAORA023553
- GWHGAORA027009
- GWHGAORA027225
- GWHGAORA028466
- GWHGAORA031087
- GWHGAORA031878
- GWHGAORA032600
- GWHGAORA038260
- GWHGAORA038664
- GWHGAORA039771
- GWHGAORA043760
- GWHGAORA044600
- GWHGAORA045345
- GWHGAORA052697
- GWHGAORA055652
- GWHGAORA056779
- GWHGAORA057381
- GWHGAORA058937
- GWHGAORA059082
- GWHGAORA062944
- GWHGAORA062966

Phytohormone action > abscisic acid > perception and signalling > signal transducer (AIP2) (3):
GWHGAORA008044, GWHGAORA064913, GWHGAORA047712

Phytohormone action > abscisic acid > perception and signalling > signal transducer (KEG) (2):
GWHGAORA002855, GWHGAORA037823

Phytohormone action > abscisic acid > perception and signalling > signal transducer (SDIR1) (2):
GWHGAORA027083 GWHGAORA055433

Phytohormone action > abscisic acid > perception and signalling > perception modulator (ABAR) (2):
GWHGAORA021655, GWHGAORA062849

Phytohormone action > abscisic acid > perception and signalling > perception modulator (SOAR) (2):
GWHGAORA022602, GWHGAORA062028
